Malonyl-CoA biosynthesis in Pandoraea anhela

Class: Lipid metabolism. Proteins placed by automatic annotation (unreviewed entries).

Sub-pathway: malonyl-CoA from acetyl-CoA
Step 1 of 1: biotin carboxylase (EC 6.3.4.14). Genes: PAN31108_04339 (A0A5E4Y7P8)
  N(6)-biotinyl-L-lysyl-[protein] + hydrogencarbonate + ATP = N(6)-carboxybiotinyl-L-lysyl-[protein] + ADP + phosphate + H(+) [RHEA:13501]
Step 1 of 1: acetyl-CoA carboxytransferase (EC 2.1.3.15). Genes: accA (PAN31108_01560, A0A5E4TPJ7), accD (PAN31108_01585, A0A5E4TS25)
  N(6)-carboxybiotinyl-L-lysyl-[protein] + acetyl-CoA = N(6)-biotinyl-L-lysyl-[protein] + malonyl-CoA [RHEA:54728]
